Organism: Arenibacter troitsensis. Proteins placed by automatic annotation (unreviewed entries).

Sub-pathway: 2-hydroxy-3-oxobutyl phosphate from D-ribulose 5-phosphate
Step 1 of 1: 3,4-dihydroxy-2-butanone-4-phosphate synthase (EC 4.1.99.12). Genes: ribB (SAMN03080602_04345, A0A1X7LI11)
  D-ribulose 5-phosphate = (2S)-2-hydroxy-3-oxobutyl phosphate + formate + H(+) [RHEA:18457]

Sub-pathway: 5-amino-6-(D-ribitylamino)uracil from GTP
Step 1 of 4: GTP cyclohydrolase II (EC 3.5.4.25). Genes: ribA (SAMN03080602_00936, A0A1X7IQP6)
  GTP + 4 H2O = 2,5-diamino-6-hydroxy-4-(5-phosphoribosylamino)-pyrimidine + formate + 2 phosphate + 3 H(+) [RHEA:23704]
Step 2 of 4: diaminohydroxyphosphoribosylaminopyrimidine deaminase (EC 3.5.4.26); 5-amino-6-(5-phosphoribosylamino)uracil reductase (EC 1.1.1.193). Genes: SAMN03080602_01930 (A0A1X7JLS9)
  2,5-diamino-6-hydroxy-4-(5-phosphoribosylamino)-pyrimidine + H2O + H(+) = 5-amino-6-(5-phospho-D-ribosylamino)uracil + NH4(+) [RHEA:21868]
  5-amino-6-(5-phospho-D-ribitylamino)uracil + NADP(+) = 5-amino-6-(5-phospho-D-ribosylamino)uracil + NADPH + H(+) [RHEA:17845]

Sub-pathway: riboflavin from 2-hydroxy-3-oxobutyl phosphate and 5-amino-6-(D-ribitylamino)uracil
Step 1 of 2: 6,7-dimethyl-8-ribityllumazine synthase (EC 2.5.1.78). Genes: ribH (SAMN03080602_00469, A0A1X7I5G5)
  (2S)-2-hydroxy-3-oxobutyl phosphate + 5-amino-6-(D-ribitylamino)uracil = 6,7-dimethyl-8-(1-D-ribityl)lumazine + phosphate + 2 H2O + H(+) [RHEA:26152]

Pathway: riboflavin biosynthesis (cofactor biosynthesis) in Arenibacter troitsensis.
